L-lysine biosynthesis via DAP pathway in Hymenobacter rigui

Class: Amino-acid biosynthesis. Proteins placed by automatic annotation (unreviewed entries).

Sub-pathway: (S)-tetrahydrodipicolinate from L-aspartate
Step 1 of 4: aspartate kinase (EC 2.7.2.4). Genes: EI291_06275 (A0A3R9PEC4), EI291_21435 (A0A428KBM6)
  L-aspartate + ATP = 4-phospho-L-aspartate + ADP [RHEA:23776]
Step 1 of 4: aspartate kinase (EC 2.7.2.4); homoserine dehydrogenase (EC 1.1.1.3). Genes: EI291_21585 (A0A3R9MJG6)
  L-aspartate + ATP = 4-phospho-L-aspartate + ADP [RHEA:23776]
  L-homoserine + NADP(+) = L-aspartate 4-semialdehyde + NADPH + H(+) [RHEA:15761]
  L-homoserine + NAD(+) = L-aspartate 4-semialdehyde + NADH + H(+) [RHEA:15757]
Step 2 of 4: aspartate-semialdehyde dehydrogenase (EC 1.2.1.11). Genes: asd (EI291_01900, A0A3R9NNG9)
  L-aspartate 4-semialdehyde + phosphate + NADP(+) = 4-phospho-L-aspartate + NADPH + H(+) [RHEA:24284]
Step 3 of 4: 4-hydroxy-tetrahydrodipicolinate synthase (EC 4.3.3.7). Genes: dapA (EI291_20585, A0A428KC50)
  L-aspartate 4-semialdehyde + pyruvate = (2S,4S)-4-hydroxy-2,3,4,5-tetrahydrodipicolinate + H2O + H(+) [RHEA:34171]

Sub-pathway: DL-2,6-diaminopimelate from LL-2,6-diaminopimelate
Step 1 of 1: diaminopimelate epimerase (EC 5.1.1.7). Genes: dapF (EI291_02665, A0A3R9P6A0)
  (2S,6S)-2,6-diaminopimelate = meso-2,6-diaminopimelate [RHEA:15393]

Sub-pathway: L-lysine from DL-2,6-diaminopimelate
Step 1 of 1: diaminopimelate decarboxylase (EC 4.1.1.20). Genes: lysA (EI291_21430, A0A428KBN1)
  meso-2,6-diaminopimelate + H(+) = L-lysine + CO2 [RHEA:15101]
